Fatty Acid Metabolism in Microterricola viridarii ERGS5 02
Subsystem of EMBL GEMs Microterricola viridarii ERGS5 02, a genome-scale metabolic model of Microterricola viridarii ERGS5 02. It holds 4 reactions and 1 gene.
The model file names no subsystems; reactions are grouped by the subsystem or pathway that their identifiers have in BiGG, VMH, KEGG or MetaCyc, so a group may be only a fragment of its pathway.

1. Fatty acid oxidation (n-C16:0)
   ATP + 8 CoA + 7 FAD + 7 H2O + Hexadecanoate (n-C16:0) + 7 NAD+ → 8 Acetyl-CoA + AMP + 7 FADH2 + 7 H+ + 7 NADH + Diphosphate  (cytosol)

2. Fatty acid oxidation (octadecanoate)
   ATP + 9 CoA + 8 FAD + 8 H2O + 8 NAD+ + Octadecanoate (n-C18:0) → 9 Acetyl-CoA + AMP + 8 FADH2 + 8 H+ + 8 NADH + Diphosphate  (cytosol)

3. Fatty acid synthase  n C140, EC 2.3.1.85
   Dodecanoate (n-C12:0) + 3 H+ + Malonyl-CoA + 2 NADPH → CO2 + CoA + H2O + 2 NADP+ + Tetradecanoate (n-C14:0)  (cytosol)
   Genes: WP_067227276.1

4. PLCD
   H2O + Phosphatidyl 1D myo inositol → 1,2-Diacyl-sn-glycerol (dihexadecanoyl, n-C16:0) + H+ + 1D-myo-Inositol 1-phosphate  (cytosol)